# Lipoic acid metabolism - Providencia rettgeri
KEGG pathway prg00785
Organism: Providencia rettgeri (Prokaryotes > Bacteria > Enterobacteria > Providencia)
Projected from a reference pathway through KEGG orthologs, so not all of it need apply to this organism.
Class: Metabolism > Metabolism of cofactors and vitamins

Pyruvate oxidation, pyruvate => acetyl-CoA (module M00307, complete in this genome)
1. Pyruvate + Thiamin diphosphate => 2-(alpha-Hydroxyethyl)thiamine diphosphate. Pyruvate + Thiamin diphosphate <=> 2-(alpha-Hydroxyethyl)thiamine diphosphate + CO2 (R00014, EC 1.2.4.1). Catalysed by pyruvate dehydrogenase E1 component: aceE (RB151_030250).
2. 2-(alpha-Hydroxyethyl)thiamine diphosphate + Enzyme N6-(lipoyl)lysine <=> [Dihydrolipoyllysine-residue acetyltransferase] S-acetyldihydrolipoyllysine + Thiamin diphosphate (R03270, EC 1.2.4.1). Catalysed by pyruvate dehydrogenase E1 component: aceE.
3. [Dihydrolipoyllysine-residue acetyltransferase] S-acetyldihydrolipoyllysine => Acetyl-CoA + Enzyme N6-(dihydrolipoyl)lysine. Acetyl-CoA + Enzyme N6-(dihydrolipoyl)lysine <=> CoA + [Dihydrolipoyllysine-residue acetyltransferase] S-acetyldihydrolipoyllysine (R02569, EC 2.3.1.12). Catalysed by pyruvate dehydrogenase E2 component (dihydrolipoyllysine-residue acetyltransferase): aceF (RB151_030240).
- Alternative to steps 1-3: Pyruvate => Acetyl-CoA. Pyruvate + CoA + NAD+ <=> Acetyl-CoA + CO2 + NADH + H+ (R00209, EC 1.2.1.104). Catalysed by pyruvate dehydrogenase E1 component: aceE; dihydrolipoyl dehydrogenase: lpdA (RB151_030230); pyruvate dehydrogenase E2 component (dihydrolipoyllysine-residue acetyltransferase): aceF.
4. Enzyme N6-(dihydrolipoyl)lysine <=> Enzyme N6-(lipoyl)lysine. Enzyme N6-(dihydrolipoyl)lysine + NAD+ <=> Enzyme N6-(lipoyl)lysine + NADH + H+ (R07618, EC 1.8.1.4). Catalysed by dihydrolipoyl dehydrogenase: lpdA.

Lipoic acid biosynthesis, plants and bacteria, octanoyl-ACP => dihydrolipoyl-E2/H (module M00881, complete in this genome)
1. Octanoyl-[acp] => [Lipoyl-carrier protein E2]-N6-octanoyl-L-lysine. Octanoyl-[acp] + Lipoyl-carrier protein E2 <=> [Lipoyl-carrier protein E2]-N6-octanoyl-L-lysine + Acyl-carrier protein (R12427, EC 2.3.1.181). Catalysed by lipoyl(octanoyl) transferase: lipB (RB151_010520).
2. [Lipoyl-carrier protein E2]-N6-octanoyl-L-lysine => Enzyme N6-(dihydrolipoyl)lysine. [Lipoyl-carrier protein E2]-N6-octanoyl-L-lysine + [Fe-S] cluster scaffold protein carrying a [4Fe-4S]2+ cluster + 2 S-Adenosyl-L-methionine + 2 Reduced [2Fe-2S] ferredoxin + 8 H+ <=> Enzyme N6-(dihydrolipoyl)lysine + [Fe-S] cluster scaffold protein + 2 Hydrogen sulfide + 4 Fe2+ + 2 L-Methionine + 2 5'-Deoxyadenosine + 2 Oxidized [2Fe-2S] ferredoxin (R12423, EC 2.8.1.8). Catalysed by lipoyl synthase: lipA (RB151_010510).
3. From the substrate of step 1: Octanoyl-[acp] => [Glycine cleavage system H]-N6-octanoyl-L-lysine. Octanoyl-[acp] + Glycine cleavage system H <=> [Glycine cleavage system H]-N6-octanoyl-L-lysine + Acyl-carrier protein (R12428, EC 2.3.1.181). Catalysed by lipoyl(octanoyl) transferase: lipB.
4. [Glycine cleavage system H]-N6-octanoyl-L-lysine => Dihydrolipoylprotein. [Glycine cleavage system H]-N6-octanoyl-L-lysine + [Fe-S] cluster scaffold protein carrying a [4Fe-4S]2+ cluster + 2 S-Adenosyl-L-methionine + 2 Reduced [2Fe-2S] ferredoxin + 8 H+ <=> Dihydrolipoylprotein + [Fe-S] cluster scaffold protein + 2 Hydrogen sulfide + 4 Fe2+ + 2 L-Methionine + 2 5'-Deoxyadenosine + 2 Oxidized [2Fe-2S] ferredoxin (R12424, EC 2.8.1.8). Catalysed by lipoyl synthase: lipA.

Glycine cleavage system (module M00621, complete in this genome)
1. Glycine + Lipoylprotein <=> [Protein]-S8-aminomethyldihydrolipoyllysine + CO2 (R03425, EC 1.4.4.2). Catalysed by glycine cleavage system P protein (glycine dehydrogenase): gcvP (RB151_030050).
2. [Protein]-S8-aminomethyldihydrolipoyllysine + Tetrahydrofolate <=> Dihydrolipoylprotein + 5,10-Methylenetetrahydrofolate + Ammonia (R04125, EC 2.1.2.10). Catalysed by glycine cleavage system T protein (aminomethyltransferase): gcvT (RB151_030070).
3. Dihydrolipoylprotein <=> Lipoylprotein. Dihydrolipoylprotein + NAD+ <=> Lipoylprotein + NADH + H+ (R03815, EC 1.8.1.4). Catalysed by dihydrolipoyl dehydrogenase: lpdA.
4. From the substrate of step 2: Glycine + Tetrahydrofolate => Ammonia + 5,10-Methylenetetrahydrofolate. Glycine + Tetrahydrofolate + NAD+ <=> 5,10-Methylenetetrahydrofolate + Ammonia + CO2 + NADH + H+ (R01221, EC 1.4.1.27). Catalysed by glycine cleavage system P protein (glycine dehydrogenase): gcvP; dihydrolipoyl dehydrogenase: lpdA; glycine cleavage system T protein (aminomethyltransferase): gcvT; glycine cleavage system H protein: gcvH (RB151_030060).

Further reactions
- 2-Oxoglutarate + Thiamin diphosphate => 3-Carboxy-1-hydroxypropyl-ThPP. 2-Oxoglutarate + Thiamin diphosphate <=> 3-Carboxy-1-hydroxypropyl-ThPP + CO2 (R00621, EC 1.2.4.2). Catalysed by 2-oxoglutarate dehydrogenase E1 component: sucA (RB151_011220).
- 3-Carboxy-1-hydroxypropyl-ThPP + Enzyme N6-(lipoyl)lysine <=> [Dihydrolipoyllysine-residue succinyltransferase] S-succinyldihydrolipoyllysine + Thiamin diphosphate (R03316, EC 1.2.4.2). Catalysed by 2-oxoglutarate dehydrogenase E1 component: sucA.
- [Dihydrolipoyllysine-residue succinyltransferase] S-glutaryldihydrolipoyllysine => Enzyme N6-(dihydrolipoyl)lysine + Glutaryl-CoA. Glutaryl-CoA + Enzyme N6-(dihydrolipoyl)lysine <=> CoA + [Dihydrolipoyllysine-residue succinyltransferase] S-glutaryldihydrolipoyllysine (R02571, EC 2.3.1.61). Catalysed by 2-oxoglutarate dehydrogenase E2 component (dihydrolipoamide succinyltransferase): sucB (RB151_011230).
- [Dihydrolipoyllysine-residue succinyltransferase] S-succinyldihydrolipoyllysine => Succinyl-CoA + Enzyme N6-(dihydrolipoyl)lysine. Succinyl-CoA + Enzyme N6-(dihydrolipoyl)lysine <=> CoA + [Dihydrolipoyllysine-residue succinyltransferase] S-succinyldihydrolipoyllysine (R02570, EC 2.3.1.61). Catalysed by 2-oxoglutarate dehydrogenase E2 component (dihydrolipoamide succinyltransferase): sucB.
- (R)-Lipoate => Lipoyl-AMP. ATP + (R)-Lipoate <=> Diphosphate + Lipoyl-AMP (R07770, EC 6.3.1.20). Catalysed by lipoate---protein ligase: lplA (RB151_019310).
- Octanoic acid => [Lipoyl-carrier protein E2]-N6-octanoyl-L-lysine. ATP + Octanoic acid + Lipoyl-carrier protein E2 <=> [Lipoyl-carrier protein E2]-N6-octanoyl-L-lysine + AMP + Diphosphate (R12429, EC 6.3.1.20). Catalysed by lipoate---protein ligase: lplA.
- (R)-Lipoate => Lipoylprotein. ATP + (R)-Lipoate + Glycine cleavage system H <=> Lipoylprotein + AMP + Diphosphate (R12433, EC 6.3.1.20). Catalysed by lipoate---protein ligase: lplA.
- Dihydrolipoate => Dihydrolipoyl-AMP. ATP + Dihydrolipoate <=> Dihydrolipoyl-AMP + Diphosphate (R12434). Catalysed by lipoate---protein ligase: lplA.
- (R)-Lipoate => Enzyme N6-(lipoyl)lysine. ATP + (R)-Lipoate + Lipoyl-carrier protein E2 <=> Enzyme N6-(lipoyl)lysine + AMP + Diphosphate (R12449, EC 6.3.1.20). Catalysed by lipoate---protein ligase: lplA.

Modules complete in this genome
- Glycine cleavage system (M00621)
- Pyruvate oxidation, pyruvate => acetyl-CoA (M00307)
- Lipoic acid biosynthesis, plants and bacteria, octanoyl-ACP => dihydrolipoyl-E2/H (M00881)
